Pnalgiovense (Penicillium-GEMs): versicolorin B biosynthesis
Organism: Penicillium nalgiovense
9 reactions and 7 genes.
The model file names no subsystems; reactions are grouped by the subsystem or pathway that their identifiers have in BiGG, VMH, KEGG or MetaCyc, so a group may be only a fragment of its pathway.

1. no name ENZRXN-15068
   (1'S,5'S)-averufin + oxygen + NADPH + H+ -> hydroxyversicolorone + H2O + NADP+  (CCO-CYTOSOL)
   Genes: PENSP3T00000003056

2. 1'-hydroxyversicolorone reductase
   NADPH + hydroxyversicolorone -> NADP+ + versicolorone  (CCO-CYTOSOL)
   Genes: PENSP3T00000009436

3. no name ENZRXN-15070
   versicolorone + oxygen + NADPH + H+ -> NADP+ + H2O + versiconol acetate  (CCO-CYTOSOL)
   Genes: PENSP3T00000004759 or PENSP3T00000005720 or PENSP3T00000007316

4. no name ENZRXN-15072
   H2O + versiconol acetate -> versiconol + acetate  (CCO-CYTOSOL)
   Genes: PENSP3T00000007642

5. no name ENZRXN-15069
   hydroxyversicolorone + H+ + NADPH + oxygen -> NADP+ + H2O + versiconal hemiacetal acetate  (CCO-CYTOSOL)
   Genes: PENSP3T00000004759 or PENSP3T00000005720 or PENSP3T00000007316

6. no name ENZRXN-15073
   NADPH + versiconal hemiacetal acetate -> versiconol acetate + NADP+  (CCO-CYTOSOL)
   Genes: PENSP3T00000009436

7. no name ENZRXN-15071
   H2O + versiconal hemiacetal acetate -> H+ + versiconal + acetate  (CCO-CYTOSOL)
   Genes: PENSP3T00000007642

8. virsiconal reductase
   versiconal + H+ + NADPH -> NADP+ + versiconol  (CCO-CYTOSOL)
   Genes: PENSP3T00000009436

9. no name ENZRXN-15078
   versiconal -> versicolorin B + H2O  (CCO-CYTOSOL)
   Genes: PENSP3T00000007076